Glycerophospholipid metabolism in Pseudaquabacterium pictum

Class: Membrane lipid metabolism. Proteins placed by automatic annotation (unreviewed entries).

Member: glycerol-3-phosphate dehydrogenase [NAD(P)(+)] (EC 1.1.1.94); glycerol-3-phosphate dehydrogenase (NAD(+)) (EC 1.1.1.8). Genes: gpsA (AQPW35_26790, A0A480AXR1)
  sn-glycerol 3-phosphate + NAD(+) = dihydroxyacetone phosphate + NADH + H(+) [RHEA:11092]
  sn-glycerol 3-phosphate + NADP(+) = dihydroxyacetone phosphate + NADPH + H(+) [RHEA:11096]
